A KEGG organism pathway
Organism: Microbacterium horticulturae (Prokaryotes > Bacteria > Actinomycetota > Microbacterium)
Projected from a reference pathway through KEGG orthologs, so not all of it need apply to this organism.
Only part of this genome's gene assignments is listed here.

Reactions
- CDP-diacylglycerol => Phosphatidylglycerophosphate. CDP-diacylglycerol + sn-Glycerol 3-phosphate <=> CMP + Phosphatidylglycerophosphate (R01801, EC 2.7.8.5). Catalysed by CDP-diacylglycerol---glycerol-3-phosphate 3-phosphatidyltransferase: pgsA (PU630_10735).
- Phosphatidylglycerol => Cardiolipin. 2 Phosphatidylglycerol <=> Cardiolipin + Glycerol (R07390, EC 2.7.8.-). Catalysed by cardiolipin synthase A/B: cls (PU630_01280).

This pathway is Glycerophospholipid metabolism - Microbacterium horticulturae.
KEGG pathway mhot00564
Class: Metabolism > Lipid metabolism
